L-threonine biosynthesis in Roseovarius halotolerans

Class: Amino-acid biosynthesis. Proteins placed by automatic annotation (unreviewed entries).

Sub-pathway: L-threonine from L-aspartate
Step 1 of 5: aspartate kinase (EC 2.7.2.4). Genes: ask_2 (ROH8110_02790, A0A1X6ZGW7)
  L-aspartate + ATP = 4-phospho-L-aspartate + ADP [RHEA:23776]
Step 2 of 5: aspartate-semialdehyde dehydrogenase (EC 1.2.1.11). Genes: asd2 (ROH8110_01692, A0A1X6YZS8)
  L-aspartate 4-semialdehyde + phosphate + NADP(+) = 4-phospho-L-aspartate + NADPH + H(+) [RHEA:24284]
Step 5 of 5: threonine synthase (EC 4.2.3.1). Genes: thrC (ROH8110_03005, A0A1X6ZMG4)
  O-phospho-L-homoserine + H2O = L-threonine + phosphate [RHEA:10840]

Not placed at a step:
Other members. Genes: hom (ROH8110_00258, A0A1X6Y8P9)
